# Photosynthesis > photophosphorylation > ATP synthase complex > assembly

Organism: Calamus simplicifolius
Source: MapMan bin assignment (PLAZA 5.0)

Photosynthesis > photophosphorylation > ATP synthase complex > assembly > assembly factor (CGL160) (1):
CALSI_Maker00017176

Photosynthesis > photophosphorylation > ATP synthase complex > assembly > assembly factor (BFA1) (1):
CALSI_Maker00045723

Photosynthesis > photophosphorylation > ATP synthase complex > assembly > assembly factor (BFA3) (2):
CALSI_Maker00002844, CALSI_Maker00002857

Identifier: 1.1.9.3
Parent bin: Photosynthesis > photophosphorylation > ATP synthase complex
Child terms with annotated genes: Photosynthesis > photophosphorylation > ATP synthase complex > assembly > assembly factor (CGL160) (1); Photosynthesis > photophosphorylation > ATP synthase complex > assembly > assembly factor (BFA1) (1); Photosynthesis > photophosphorylation > ATP synthase complex > assembly > assembly factor (BFA3) (2)
